Carbohydrate-active enzymes of one genome, by CAZy family (locus or protein name [GenBank protein]).
Glycoside Hydrolases (GH) in 42 proteins; GlycosylTransferases (GT) in 22 proteins; Polysaccharide Lyases (PL) in 2 proteins; Carbohydrate Esterases (CE) in 3 proteins; Carbohydrate-Binding Modules (CBM) in 17 proteins

GH1 (7): SPND141_01961 [AOG58979.1]; SPND141_01151 [AOG58176.1]; SPND141_00278 [AOG57308.1]; SPND141_01156 [AOG58181.1]; SPND141_00732 (fragment) [AOG57762.1]; SPND141_00584 [AOG57620.1]; SPND141_00320 [AOG57350.1]
GH2 (1): SPND141_00652 [AOG57686.1]
GH13 (6): SPND141_00360 (fragment) [AOG57389.1]; SPND141_01327 [AOG58344.1]; SPND141_01827 [AOG58845.1]; SPND141_01839 [AOG58855.1]; SPND141_00361 (fragment) [AOG57390.1]; SPND141_00360 [AOG57389.2]
GH20 (1): SPND141_02090 [AOG59108.1]
GH20+GH20 (1): SPND141_00064 [AOG57093.1]
GH23 (1): SPND141_01020 [AOG58047.1]
GH25 (2): SPND141_01501 [AOG58518.1]; SPND141_00981 [AOG58010.1]
GH29 (1): SPND141_02095 [AOG59113.1]
GH31 (1): SPND141_00328 [AOG57358.1]
GH32 (2): SPND141_01666 [AOG58682.1]; SPND141_01727 [AOG58743.1]
GH35 (1): SPND141_00066 [AOG57095.1]
GH36 (1): SPND141_01844 [AOG58860.1]
GH38 (1): SPND141_02092 [AOG59110.1]
GH73 (1): SPND141_00958 [AOG57986.1]
GH77 (1): SPND141_02051 [AOG59069.1]
GH85+CBM32 (1): SPND141_00505 [AOG57539.1]
GH88 (1): SPND141_00338 [AOG57368.1]
GH92 (1): SPND141_02094 [AOG59112.1]
GH95 (2): SPND141_02110 [AOG59127.1]; SPND141_01588 [AOG58604.1]
GH98+CBM47+CBM47+CBM47 (1): SPND141_02109 [AOG59126.1]
GH101+CBM32 (1): SPND141_00388 [AOG57419.1]
GH125 (1): SPND141_02093 [AOG59111.1]
GT2 (7): SPND141_00372 [AOG57402.1]; SPND141_00103 [AOG57132.1]; SPND141_00156 [AOG57184.1]; SPND141_00084 (fragment) [AOG57113.1]; SPND141_00083 (fragment) [AOG57112.1]; SPND141_01311 [AOG58328.1]; SPND141_01530 [AOG58547.1]
GT4 (5): SPND141_01063 [AOG58091.1]; SPND141_00155 (fragment) [AOG57183.1]; SPND141_01062 [AOG58090.1]; SPND141_01312 [AOG58329.1]; SPND141_00369 [AOG57399.1]
GT5 (1): SPND141_01109 [AOG58137.1]
GT28 (1): SPND141_00695 [AOG57726.1]
GT35 (1): SPND141_02050 [AOG59068.1]
GT51 (3): SPND141_02044 [AOG59062.1]; SPND141_01951 [AOG58970.1]; SPND141_00389 [AOG57420.1]
GT119 (2): SPND141_01053 [AOG58081.2]; SPND141_00800 [AOG57830.1]
GT121 (1): SPND141_01838 [AOG58854.1]
GTnc (1): SPND141_00898 [AOG57930.1]
PL12 (1): SPND141_00343 [AOG57373.1]
CE4 (1): SPND141_01410 [AOG58427.1]
CE7 (1): SPND141_01628 [AOG58642.1]
CE9 (1): SPND141_01995 [AOG59014.1]
CBM34+GH13 (1): SPND141_01037 [AOG58062.1]
CBM40+GH33 (1): SPND141_01625 [AOG58639.1]
CBM40+GH33+GH33 (1): SPND141_01620 [AOG58634.1]
CBM41+CBM41+CBM48+GH13 (1): SPND141_00281 [AOG57311.1]
CBM41+CBM48+GH13 (1): SPND141_01104 [AOG58132.1]
CBM47 (2): SPND141_00820 (fragment) [AOG57851.1]; SPND141_00819 (fragment) [AOG57850.1]
CBM48+GH13 (1): SPND141_01106 [AOG58134.1]
CBM50 (2): SPND141_02005 [AOG59024.1]; SPND141_00109 [AOG57138.1]
CBM70+PL8 (1): SPND141_00331 (fragment) [AOG57361.1]
CBM71+CBM71 (1): SPND141_00653 [AOG57687.1]

Name of this entry: Streptococcus pneumoniae D141.